A KEGG organism pathway
Organism: Anopheles coluzzii (Eukaryotes > Animals > Insects > Diptera)
Derived from the reference map by orthology, which does not show that the pathway is active here.
Only part of this genome's gene assignments is listed here.

[Genes]
  fab1 (120948113): putative 1-phosphatidylinositol 3-phosphate 5-kinase [K00921; EC 2.7.1.150]
  120949531: lipase 3-like [K01052; EC 3.1.1.13]
  120950560: lipase 3-like [K01052; EC 3.1.1.13]
  120950926: lipase 3-like [K01052; EC 3.1.1.13]
  120950927: lipase 3-like [K01052; EC 3.1.1.13]
  120953017: uncharacterized protein LOC120953017 [K01052; EC 3.1.1.13]
  120953779: lipase 1-like [K01052; EC 3.1.1.13]
  120956292: lipase 3-like [K01052; EC 3.1.1.13]
  Ppt1 (120949591): palmitoyl-protein thioesterase 1 [K01074; EC 3.1.2.22]
  Ppt2 (120956690): lysosomal thioesterase PPT2 homolog [K01074; EC 3.1.2.22]
  120957632: arylsulfatase B-like isoform X1 [K01135; EC 3.1.6.12]
  120958921: arylsulfatase B-like isoform X1 [K01135; EC 3.1.6.12]
  120960151: arylsulfatase B [K01135; EC 3.1.6.12]
  Ids (120952744): iduronate 2-sulfatase [K01136; EC 3.1.6.13]
  120950685: N-acetylglucosamine-6-sulfatase-like [K01137; EC 3.1.6.14]
  DNaseII (120950753): deoxyribonuclease II [K01158; EC 3.1.22.1]
  beta-Man (120948021): beta-mannosidase [K01192; EC 3.2.1.25]
  120956713: beta-glucuronidase isoform X1 [K01195; EC 3.2.1.31]
  120958015: hyaluronidase Tab y 2.0101-like [K01197; EC 3.2.1.35]
  120949983: lysosomal acid glucosylceramidase [K01201; EC 3.2.1.45]
  120960109: alpha-N-acetylgalactosaminidase [K01204; EC 3.2.1.49]
  Naglu (120956388): alpha-N-acetylglucosaminidase [K01205; EC 3.2.1.50]
  Fuca (120949688): putative alpha-L-fucosidase [K01206; EC 3.2.1.51]
  120957692: alpha-L-iduronidase [K01217; EC 3.2.1.76]
  120949785: cathepsin B-like [K01363; EC 3.4.22.1]
  CtsB (120951099): cathepsin B [K01363; EC 3.4.22.1]
  120951100: cathepsin B-like [K01363; EC 3.4.22.1]
  120948987: procathepsin L-like [K01365; EC 3.4.22.15]
  120956779: procathepsin L-like [K01365; EC 3.4.22.15]
  120948235: cathepsin O-like [K01374; EC 3.4.22.42]
  120947875: lysosomal aspartic protease [K01379; EC 3.4.23.5]
  120958722: putative N(4)-(beta-N-acetylglucosaminyl)-L-asparaginase GG24090 [K01444; EC 3.5.1.26]
  Sgsh (120949141): N-sulphoglucosamine sulphohydrolase [K01565; EC 3.10.1.1]
  VhaSFD (120955040): V-type proton ATPase subunit H isoform X1 [K02144]
  120953943: V-type proton ATPase catalytic subunit A [K02145; EC 7.1.2.2]
  120949710: V-type proton ATPase subunit d-like [K02146]
  120950638: V-type proton ATPase subunit d [K02146]
  Vha55 (120950341): V-type proton ATPase subunit B [K02147]
  Vha44 (120947710): V-type proton ATPase subunit C [K02148]
  120957846: V-type proton ATPase subunit D 1 [K02149]
  Vha26 (120948496): V-type proton ATPase subunit E [K02150]
  Vha14-1 (120947612): V-type proton ATPase subunit F [K02151]
  120949520: V-type proton ATPase subunit G-like [K02152]
  Vha13 (120949571): V-type proton ATPase subunit G [K02152]
  120953824: V-type proton ATPase subunit e 2-like [K02153]
  Vha100-1 (120953702): V-type proton ATPase 116 kDa subunit a1 isoform X1 [K02154]
  120953953: V-type proton ATPase 116 kDa subunit a1-like [K02154]
  120953955: V-type proton ATPase 116 kDa subunit a1-like [K02154]
  Vha16-1 (120958341): V-type proton ATPase 16 kDa proteolipid subunit [K02155]
  120959219: V-type proton ATPase 21 kDa proteolipid subunit-like [K03661]
  VhaAC45 (120948258): V-type proton ATPase subunit S1 [K03662]
  Lamtor3 (120951568): ragulator complex protein LAMTOR3 [K04370]
  Chc (120947245): clathrin heavy chain [K04646]
  120947270: mucolipin 3 [K04994]
  ClC-b (120953885): chloride channel 7 [K05016]
  120957119: ATP-binding cassette, subfamily A (ABC1), member 5 [K05648]
  120958132: phospholipase A2 group XV-like [K06129; EC 3.1.1.5]
  120947520: 23 kDa integral membrane protein-like isoform X1 [K06497]
  120955361: CD63 antigen-like [K06497]
  120958159: CD63 antigen [K06497]
  120959302: CD63 antigen [K06497]
  120959639: lysosome-associated membrane glycoprotein 1-like [K06528]
  Lerp (120951517): cation-independent mannose-6-phosphate receptor [K06564]
  Tor (120958476): serine/threonine-protein kinase mTOR [K07203; EC 2.7.11.1]
  raptor (120955315): regulatory associated protein of mTOR [K07204]
  Rab7 (120953535): ras-related protein Rab-7a [K07897; EC 3.6.5.2]
  Arl8 (120948167): ADP-ribosylation factor-like protein 8 [K07955]
  Gnptab (120955677): UDP-N-acetylglucosamine-lysosomal-enzyme [K08239; EC 2.7.8.17]
  Lst8 (120949685): target of rapamycin complex subunit LST8 [K08266]
  Blos4 (120947728): biogenesis of lysosome-related organelles complex 1 subunit 4 [K08366]
  Syx17 (120950471): syntaxin 17 [K08491]
  120956392: synaptosomal-associated protein 29 [K08509]
  Vamp7 (120957027): vesicle-associated membrane protein 7 [K08515]
  Hgsnat (120950507): heparan-alpha-glucosaminide N-acetyltransferase [K10532; EC 2.3.1.78]
  AP-2alpha (120954869): AP-2 complex subunit alpha [K11824]
  AP-2mu (120950194): AP-2 complex subunit mu-1 [K11826]
  AP-2sigma (120950275): AP-2 complex subunit sigma-1 [K11827]
  Picot (120960111): putative inorganic phosphate cotransporter isoform X1 [K12301]
  120955842: major facilitator superfamily domain-containing protein 8-like [K12307]
  120950311: beta-galactosidase-like isoform X1 [K12309; EC 3.2.1.23]
  120950312: beta-galactosidase-like [K12309; EC 3.2.1.23]
  120950313: beta-galactosidase-like [K12309; EC 3.2.1.23]
  120955579: lysosomal alpha-mannosidase-like [K12311; EC 3.2.1.24]
  120958010: lysosomal alpha-mannosidase-like [K12311; EC 3.2.1.24]
  120958713: lysosomal alpha-mannosidase-like [K12311; EC 3.2.1.24]
  120950793: lysosomal alpha-glucosidase-like [K12316; EC 3.2.1.20]
  120951943: sphingomyelin phosphodiesterase-like [K12350; EC 3.1.4.12]
  120955594: sphingomyelin phosphodiesterase isoform X1 [K12350; EC 3.1.4.12]
  120955875: sphingomyelin phosphodiesterase 1-like [K12350; EC 3.1.4.12]
  120960135: sphingomyelin phosphodiesterase-like [K12350; EC 3.1.4.12]
  Hexo1 (120948676): chitooligosaccharidolytic beta-N-acetylglucosaminidase isoform X1 [K12373; EC 3.2.1.52]
  120948884: chitooligosaccharidolytic beta-N-acetylglucosaminidase [K12373; EC 3.2.1.52]
  120957380: beta-hexosaminidase subunit beta-like [K12373; EC 3.2.1.52]
  Sap-r (120955465): uncharacterized protein LOC120955465 isoform X1 [K12382]
  120951349: uncharacterized protein LOC120951349 [K12383]
  Snmp2 (120949812): lysosome membrane protein 2 [K12384]
  Cln3 (120950919): battenin [K12389]
  AP-1gamma (120959748): AP-1 complex subunit gamma-1 isoform X1 [K12391]
  AP-1-2beta (120948131): AP-1 complex subunit beta-1 [K12392]
  AP-1mu (120957819): AP-1 complex subunit mu [K12393]
  AP-1sigma (120947936): AP-1 complex subunit sigma 1/2 [K12394]
  garnet (120949282): AP-3 complex subunit delta [K12396]
  rb (120947413): AP-3 complex subunit beta [K12397]
  carmine (120949736): AP-3 complex subunit mu [K12398]
  or (120954050): AP-3 complex subunit sigma [K12399]
  Gga (120958016): ADP-ribosylation factor-binding protein GGA [K12404]
  120949638: uncharacterized protein LOC120949638 [K13443]
  120952557: formylglycine-generating enzyme [K13444; EC 1.8.3.7]
  path (120953168): proton-coupled amino acid transporter-like protein pathetic [K14209]
  120955583: proton-coupled amino acid transporter-like protein CG1139 [K14209]
  120956959: proton-coupled amino acid transporter-like protein CG1139 isoform X1 [K14209]
  120958190: proton-coupled amino acid transporter-like protein CG1139 [K14209]
  Acph-1 (120947618): prostatic acid phosphatase [K14410; EC 3.1.3.2]
  120954025: lysosomal acid phosphatase [K14410; EC 3.1.3.2]
  Ent1 (120954628): solute carrier family 29 (equilibrative nucleoside transporter), member 1/2/3 [K15014]
  RagA-B (120948766): Ras-related GTP-binding protein A/B [K16185]
  RagC-D (120953169): Ras-related GTP-binding protein C/D [K16186]
  Lamtor5 (120949592): ragulator complex protein LAMTOR5 [K16344]
  Blos2 (120952203): biogenesis of lysosome-related organelles complex 1 subunit 2 [K16750]
  Vps26 (120961664): vacuolar protein sorting-associated protein 26A/B [K18466]
  Vps29 (120950715): vacuolar protein sorting-associated protein 29 [K18467]
  Vps35 (120952604): vacuolar protein sorting-associated protein 35 [K18468]
  120955310: spatacsin [K19026]
  Sptz (120949312): zinc finger FYVE domain-containing protein 26 [K19027]
  Vps13 (120952066): vacuolar protein sorting-associated protein 13A/C [K19525]
  Snapin (120958857): SNARE-associated protein Snapin [K20002]
  120951388: oxysterol-binding protein-related protein 1/2 [K20174]
  Vps11 (120953724): vacuolar protein sorting-associated protein 11 [K20179]
  Vps16A (120954211): vacuolar protein sorting-associated protein 16 [K20180]
  dor (120953543): vacuolar protein sorting-associated protein 18 [K20181]
  car (120951208): vacuolar protein sorting-associated protein 33A [K20182]
  Vps39 (120953267): Vam6/Vps39-like protein vacuolar protein sorting-associated protein 39 [K20183]
  lt (120954678): vacuolar protein sorting-associated protein 41 [K20184]
  Blos1 (120951474): biogenesis of lysosome-related organelles complex 1 subunit 1 [K20185]
  Pldn (120953121): biogenesis of lysosome-related organelles complex 1 subunit 6 [K20188]
  Lamtor1 (120957312): ragulator complex protein LAMTOR1 [K20397]
  Lamtor2 (120947280): ragulator complex protein LAMTOR2 [K20398]
  Lamtor4 (120953440): ragulator complex protein LAMTOR4 [K20399]
  Tti1 (120950567): TELO2-interacting protein 1 [K20403]
  Osbp (120959918): oxysterol-binding protein 1 [K20456]
  120951220: KxDL motif-containing protein 1 [K20818]
  BORCS5 (120958684): BLOC-1 related complex subunit 5 [K20819]
  BORCS6 (120957714): BLOC-1 related complex subunit 6 [K20820]
  BORCS7 (120959135): BLOC-1 related complex subunit 7 [K20821]
  120957463: BLOC-1 related complex subunit 8 [K20822]
  Mvl (120955073): natural resistance-associated macrophage protein 2 [K21398]
  FIG4 (120949338): polyphosphoinositide phosphatase [K22913; EC 3.1.3.-]
  120955916: osteopetrosis-associated transmembrane protein 1 (chloride channel 7 beta subunit) [K23863]
  Rbcn-3A (120955112): rabconnectin-3a [K24155]
  rogdi (120950367): protein rogdi [K24628]
  Rbcn-3B (120955276): rabconnectin-3b [K24738]
  mtd (120949921): nuclear receptor coactivator 7 [K25442]
  anchor (120951416): lysosomal cholesterol signaling protein [K28455]

Name of this pathway: Lysosome - Anopheles coluzzii
KEGG pathway acoz04142
Class: Cellular Processes > Transport and catabolism
